Organism: Danio rerio

Ligands in cell-cell communication lists:
- sema3ab (Semaphorin-3ab): listed by CellChatDB; SEMA3 signalling; secreted signaling; PMID 27533782
- sema3b: listed by CellChatDB; SEMA3 signalling; secreted signaling; PMID 27533782
- sema3c: listed by CellChatDB; SEMA3 signalling; secreted signaling; PMID 27533782
- sema3d (Semaphorin-3D): listed by CellChatDB; SEMA3 signalling; secreted signaling; PMID 27533782

Receptor: nrp1a+plxna1a